L-methionine biosynthesis via salvage pathway in Corynebacterium comes

Class: Amino-acid biosynthesis. Proteins placed by automatic annotation (unreviewed entries).

Sub-pathway: L-methionine from S-methyl-5-thio-alpha-D-ribose 1-phosphate
Step 3 of 6: acireductone synthase (EC 3.1.3.77). Genes: mtnC (CETAM_07330, A0A6B8VYD4)
  5-methylsulfanyl-2,3-dioxopentyl phosphate + H2O = 1,2-dihydroxy-5-(methylsulfanyl)pent-1-en-3-one + phosphate [RHEA:21700]
Step 5 of 6: acireductone dioxygenase (Fe(2+)-requiring) (EC 1.13.11.54); acireductone dioxygenase (Ni(2+)-requiring) (EC 1.13.11.53). Genes: mtnD (CETAM_07335, A0A6B8WD86)
  1,2-dihydroxy-5-(methylsulfanyl)pent-1-en-3-one + O2 = 4-methylsulfanyl-2-oxobutanoate + formate + 2 H(+) [RHEA:24504]
  1,2-dihydroxy-5-(methylsulfanyl)pent-1-en-3-one + O2 = 3-(methylsulfanyl)propanoate + CO + formate + 2 H(+) [RHEA:14161]
